Pathway: Butanoate metabolism - Alistipes finegoldii
KEGG pathway afd00650
Organism: Alistipes finegoldii (Prokaryotes > Bacteria > Bacteroidota > Alistipes)
The steps and any description are KEGG's general ones. This genome's genes are matched to them by orthology.
Class: Metabolism > Carbohydrate metabolism

[Reactions]
- L-Glutamate => 4-Aminobutanoate. L-Glutamate <=> 4-Aminobutanoate + CO2 (R00261, EC 4.1.1.15). Catalysed by glutamate decarboxylase: Alfi_2924.
- Succinate <=> Fumarate. Quinone + Succinate <=> Hydroquinone + Fumarate (R02164, EC 1.3.5.1). Catalysed by succinate dehydrogenase flavoprotein subunit: Alfi_2237; succinate dehydrogenase iron-sulfur subunit: Alfi_2236; succinate dehydrogenase cytochrome b subunit: Alfi_2238.
- Pyruvate => Acetyl-CoA. Acetyl-CoA + Formate <=> CoA + Pyruvate (R00212, EC 2.3.1.54). Catalysed by formate C-acetyltransferase: Alfi_1193.
- Pyruvate => (S)-2-Acetolactate. (S)-2-Acetolactate + CO2 <=> 2 Pyruvate (R00226, EC 2.2.1.6). Catalysed by acetolactate synthase I/II/III large subunit: Alfi_1458; acetolactate synthase I/III small subunit: Alfi_1459.
- Pyruvate => Acetyl-CoA. 2 Reduced ferredoxin + Acetyl-CoA + CO2 + 2 H+ <=> 2 Oxidized ferredoxin + Pyruvate + CoA (R01196, EC 1.2.7.1, 1.2.7.11). Catalysed by 2-oxoglutarate/2-oxoacid ferredoxin oxidoreductase subunit alpha: Alfi_0047, Alfi_3271; 2-oxoglutarate/2-oxoacid ferredoxin oxidoreductase subunit beta: Alfi_0048, Alfi_3270; pyruvate-ferredoxin/flavodoxin oxidoreductase: Alfi_0159.
- Butanoyl-CoA <=> Butanoylphosphate. Butanoyl-CoA + Orthophosphate <=> CoA + Butanoylphosphate (R01174, EC 2.3.1.19). Catalysed by phosphate butyryltransferase: Alfi_0122.
- Butanoic acid <=> Butanoylphosphate. ATP + Butanoic acid <=> ADP + Butanoylphosphate (R01688, EC 2.7.2.7). Catalysed by butyrate kinase: Alfi_0123.
- Glutaconyl-1-CoA => Crotonoyl-CoA. Glutaconyl-1-CoA <=> Crotonoyl-CoA + CO2 (R03028, EC 1.3.8.6, 7.2.4.5). Catalysed by carboxybiotin decarboxylase: Alfi_2937; glutaconyl-CoA/methylmalonyl-CoA decarboxylase subunit gamma: Alfi_2936.
